Carbohydrate-active enzymes of one genome, by CAZy family (locus or protein name [GenBank protein]).
Glycoside Hydrolases (GH) in 31 proteins; GlycosylTransferases (GT) in 28 proteins; Carbohydrate Esterases (CE) in 2 proteins; Carbohydrate-Binding Modules (CBM) in 5 proteins

GH2
  HKJ33_10540 [QJP51242.1]
GH3
  HKJ33_05425 [QJP51630.1]
  HKJ33_08260 (NagZ) [QJP50843.1]
  HKJ33_09595 (BglX) [QJP51076.1]
  HKJ33_10545 [QJP51243.1]
GH5
  HKJ33_12070 [QJP51496.1]
GH5+CBM2
  HKJ33_10670 [QJP51265.1]
GH5+CBM63
  HKJ33_10700 [QJP51271.1]
GH6+CBM2
  HKJ33_03475 [QJP51603.1]
GH18
  HKJ33_10530 [QJP51240.1]
GH20
  HKJ33_10535 [QJP51241.1]
GH23
  HKJ33_04030 [QJP51613.1]
  HKJ33_10265 [QJP51191.1]
GH24
  HKJ33_11180 [QJP51347.1]
  HKJ33_04705 [QJP50261.1]
  HKJ33_02255 [QJP49846.1]
  HKJ33_03175 [QJP50002.1]
  HKJ33_06390 [QJP50543.1]
  HKJ33_08065 [QJP50810.1]
  HKJ33_05250 [QJP50356.1]
  HKJ33_00935 [QJP49628.1]
  HKJ33_07120 [QJP50655.1]
GH28
  HKJ33_08760 [QJP50931.1]
GH29
  HKJ33_00390 [QJP49537.1]
  HKJ33_12095 [QJP51500.1]
GH35
  HKJ33_10565 [QJP51245.1]
GH92
  HKJ33_10560 [QJP51244.1]
GH103
  HKJ33_07560 (MltB) [QJP50724.1]
GH144
  HKJ33_08660 [QJP50913.1]
GH186
  HKJ33_11970 [QJP51476.1]
GHnc
  HKJ33_07565 [QJP50725.1]
GT2
  HKJ33_07990 [QJP50798.1]
  HKJ33_06830 [QJP50610.1]
  HKJ33_09120 [QJP50993.1]
  HKJ33_06880 (MdoH) [QJP50619.1]
  HKJ33_00715 [QJP49590.1]
  HKJ33_06825 [QJP50609.1]
  HKJ33_05575 [QJP50411.1]
GT4
  HKJ33_00370 [QJP49534.1]
  HKJ33_10405 [QJP51216.1]
  HKJ33_08300 [QJP50851.1]
  HKJ33_04485 [QJP50221.1]
  HKJ33_10370 [QJP51210.1]
GT4+GT4
  HKJ33_09140 [QJP50997.1]
  HKJ33_10360 [QJP51208.1]
GT9
  HKJ33_07435 [QJP50701.1]
GT19
  HKJ33_01920 (LpxB) [QJP49793.1]
GT26
  HKJ33_08280 [QJP50847.1]
GT28
  HKJ33_10750 (MurG) [QJP51281.1]
GT30
  HKJ33_00385 [QJP51553.1]
GT51
  HKJ33_10375 (MrcB) [QJP51704.1]
  HKJ33_06785 (MtgA) [QJP50602.1]
  HKJ33_09900 [QJP51132.1]
  HKJ33_07830 (PbpC) [QJP50769.1]
GT70
  HKJ33_08285 [QJP50848.1]
GT119
  HKJ33_10755 (FtsW) [QJP51282.1]
  HKJ33_03840 (RodA) [QJP50109.1]
GT121
  HKJ33_05570 [QJP50410.1]
  HKJ33_00375 [QJP49535.1]
CE9
  HKJ33_04465 (NagA) [QJP50217.1]
CE11
  HKJ33_10720 [QJP51275.1]
CBM50
  HKJ33_10500 [QJP51235.1]
  HKJ33_10190 [QJP51177.1]

Name of this entry: Xylella fastidiosa subsp. multiplex RH1.